Organism: Amborella trichopoda
Source: MapMan bin assignment (PLAZA 5.0)

Genes assigned to this bin (3):
- ATR0100G049
- ATR0706G229
- ATR1125G098

MapMan bin: Protein modification > phosphorylation > protein serine/threonine phosphatase superfamily > PPM/PP2C Mn/Mg-dependent phosphatase families > clade H phosphatase
Identifier: 18.4.25.2.8
Parent bin: Protein modification > phosphorylation > protein serine/threonine phosphatase superfamily > PPM/PP2C Mn/Mg-dependent phosphatase families
